D-Amino acid metabolism - Malaciobacter marinus
KEGG pathway amar00470
Organism: Malaciobacter marinus (Prokaryotes > Bacteria > Campylobacterota > Malaciobacter)
The steps and any description are KEGG's general ones. This genome's genes are matched to them by orthology.
Class: Metabolism > Metabolism of other amino acids

Reactions:
* D-Ornithine <=> 5-Amino-2-oxopentanoic acid. D-Ornithine + 2-Oxo acid <=> 5-Amino-2-oxopentanoic acid + D-Amino acid (R02459, EC 2.6.1.21). Catalysed by D-alanine transaminase: AMRN_1562.
* D-Arginine <=> 5-Guanidino-2-oxopentanoate. D-Arginine + 2-Oxo acid <=> 5-Guanidino-2-oxopentanoate + D-Amino acid (R02924, EC 2.6.1.21). Catalysed by D-alanine transaminase: AMRN_1562.
* L-Alanine <=> D-Alanine (R00401, EC 5.1.1.1). Catalysed by alanine racemase: alr (AMRN_0964).
* D-Alanine <=> Pyruvate. D-Alanine + 2-Oxoglutarate <=> Pyruvate + D-Glutamate (R01148, EC 2.6.1.21). Catalysed by D-alanine transaminase: AMRN_1562.
* D-Alanine => D-Alanyl-D-alanine. ATP + 2 D-Alanine <=> ADP + Orthophosphate + D-Alanyl-D-alanine (R01150, EC 6.3.2.4). Catalysed by D-alanine-D-alanine ligase: ddlA (AMRN_0916).
* D-Alanine <=> Pyruvate. D-Amino acid + Pyruvate <=> 2-Oxo acid + D-Alanine (R01344, EC 2.6.1.21). Catalysed by D-alanine transaminase: AMRN_1562.
* D-Glutamine => D-Glutamate. D-Glutamine + H2O <=> D-Glutamate + Ammonia (R01579, EC 3.5.1.2). Catalysed by glutaminase: glsA (AMRN_2816); phosphoribosylformylglycinamidine synthase subunit PurQ / glutaminase: purQ (AMRN_0291).
* D-Glutamate => UDP-N-acetylmuramoyl-L-alanyl-D-glutamate. ATP + UDP-N-acetylmuramoyl-L-alanine + D-Glutamate <=> ADP + Orthophosphate + UDP-N-acetylmuramoyl-L-alanyl-D-glutamate (R02783, EC 6.3.2.9). Catalysed by UDP-N-acetylmuramoylalanine--D-glutamate ligase: murD (AMRN_2334).
* L-Glutamate <=> D-Glutamate (R00260, EC 5.1.1.3). Catalysed by glutamate racemase: murI (AMRN_2429).
* D-Phenylalanine => Phenylpyruvate. D-Phenylalanine + H2O + Quinone <=> Phenylpyruvate + Ammonia + Hydroquinone (R01374, EC 1.4.5.1). Catalysed by D-amino-acid dehydrogenase: AMRN_0925.
* D-Phenylalanine <=> Phenylpyruvate. D-Phenylalanine + 2-Oxoglutarate <=> Phenylpyruvate + D-Glutamate (R01582, EC 2.6.1.21). Catalysed by D-alanine transaminase: AMRN_1562.
* LL-2,6-Diaminoheptanedioate <=> meso-2,6-Diaminoheptanedioate (R02735, EC 5.1.1.7). Catalysed by diaminopimelate epimerase: dapF (AMRN_0140).
* meso-2,6-Diaminoheptanedioate => L-Lysine. meso-2,6-Diaminoheptanedioate <=> L-Lysine + CO2 (R00451, EC 4.1.1.20). Catalysed by diaminopimelate decarboxylase: lysA (AMRN_0304).
* D-Lysine => 6-Amino-2-oxohexanoate. D-Lysine + 2-Oxo acid <=> 6-Amino-2-oxohexanoate + D-Amino acid (R02851, EC 2.6.1.21). Catalysed by D-alanine transaminase: AMRN_1562.
